Organism: Chenopodium quinoa
Source: MapMan bin assignment (MapMan store resource 546)

Genes assigned to this bin (12):
aur62021375-ra, aur62006442-ra, aur62033292-ra, aur62022235-ra, aur62029795-ra, aur62021376-ra, aur62033291-ra, aur62041372-ra, aur62002239-ra, aur62015451-ra, aur62031949-ra, aur62033293-ra

MapMan bin: Protein homeostasis > protein storage > vegetative storage protein activities > acid phosphatase storage protein
Identifier: 19.5.2.1
Parent bin: Protein homeostasis > protein storage > vegetative storage protein activities
